Organism: Solanum pennellii
Source: PlantRegMap (part 2 of 3)
Method: promoter scan with the factor's binding motif, no further support

Genes with the motif in their promoter, continued:
Sopen03g040290, Sopen03g040310, Sopen03g040400, Sopen03g040420, Sopen03g040440, Sopen03g040570, Sopen03g040590, Sopen03g040620, Sopen03g040670, Sopen03g040810, Sopen03g040840, Sopen03g040900, Sopen03g040950, Sopen03g040960, Sopen03g041160, Sopen03g041260, Sopen03g041290, Sopen03g041490, Sopen03g041530, Sopen03g041660, Sopen04g001070, Sopen04g001120, Sopen04g001230, Sopen04g001250, Sopen04g001260,
Sopen04g001440, Sopen04g001490, Sopen04g001520, Sopen04g001590, Sopen04g001630, Sopen04g001640, Sopen04g001720, Sopen04g001760, Sopen04g001910, Sopen04g001940, Sopen04g001960, Sopen04g002040, Sopen04g002110, Sopen04g002170, Sopen04g002260, Sopen04g002330, Sopen04g002460, Sopen04g002510, Sopen04g002730, Sopen04g002780, Sopen04g002840, Sopen04g002920, Sopen04g002970, Sopen04g002990, Sopen04g003040,
Sopen04g003170, Sopen04g003240, Sopen04g003260, Sopen04g003360, Sopen04g003560, Sopen04g003580, Sopen04g003650, Sopen04g003780, Sopen04g003930, Sopen04g003990, Sopen04g004120, Sopen04g004140, Sopen04g004200, Sopen04g004310, Sopen04g004340, Sopen04g004380, Sopen04g004390, Sopen04g004430, Sopen04g004490, Sopen04g004580, Sopen04g004650, Sopen04g004670, Sopen04g005050, Sopen04g005210, Sopen04g005270,
Sopen04g005370, Sopen04g005440, Sopen04g005450, Sopen04g005520, Sopen04g005550, Sopen04g005600, Sopen04g005620, Sopen04g005640, Sopen04g005720, Sopen04g005830, Sopen04g005970, Sopen04g006010, Sopen04g006030, Sopen04g006050, Sopen04g006100, Sopen04g006160, Sopen04g006170, Sopen04g006360, Sopen04g006390, Sopen04g006710, Sopen04g006750, Sopen04g006790, Sopen04g006800, Sopen04g006820, Sopen04g006830,
Sopen04g006850, Sopen04g006870, Sopen04g006910, Sopen04g007100, Sopen04g007120, Sopen04g007340, Sopen04g007440, Sopen04g007490, Sopen04g007520, Sopen04g007550, Sopen04g007640, Sopen04g007770, Sopen04g007780, Sopen04g007820, Sopen04g007830, Sopen04g008090, Sopen04g008110, Sopen04g008130, Sopen04g008180, Sopen04g008330, Sopen04g008340, Sopen04g008350, Sopen04g008400, Sopen04g008410, Sopen04g008440,
Sopen04g008450, Sopen04g008520, Sopen04g008560, Sopen04g008580, Sopen04g008650, Sopen04g008730, Sopen04g008820, Sopen04g008930, Sopen04g008960, Sopen04g009070, Sopen04g009090, Sopen04g009340, Sopen04g009360, Sopen04g009420, Sopen04g009490, Sopen04g009920, Sopen04g009950, Sopen04g010040, Sopen04g010150, Sopen04g010390, Sopen04g010490, Sopen04g010940, Sopen04g010990, Sopen04g011150, Sopen04g011160,
Sopen04g011180, Sopen04g011390, Sopen04g011930, Sopen04g011940, Sopen04g011950, Sopen04g012320, Sopen04g012430, Sopen04g012450, Sopen04g012600, Sopen04g012610, Sopen04g012700, Sopen04g013370, Sopen04g013530, Sopen04g013540, Sopen04g013550, Sopen04g013650, Sopen04g013660, Sopen04g013730, Sopen04g013740, Sopen04g013750, Sopen04g013960, Sopen04g014060, Sopen04g014280, Sopen04g014290, Sopen04g014840,
Sopen04g014860, Sopen04g014960, Sopen04g015190, Sopen04g015520, Sopen04g015670, Sopen04g015680, Sopen04g016060, Sopen04g016200, Sopen04g016340, Sopen04g016380, Sopen04g016850, Sopen04g016940, Sopen04g017230, Sopen04g017290, Sopen04g017360, Sopen04g017810, Sopen04g018030, Sopen04g018150, Sopen04g018250, Sopen04g018450, Sopen04g018490, Sopen04g018500, Sopen04g018550, Sopen04g018580, Sopen04g018670,
Sopen04g018690, Sopen04g018710, Sopen04g018820, Sopen04g018840, Sopen04g019260, Sopen04g019360, Sopen04g019370, Sopen04g019500, Sopen04g019560, Sopen04g019660, Sopen04g019930, Sopen04g019980, Sopen04g020090, Sopen04g020150, Sopen04g020250, Sopen04g020340, Sopen04g020380, Sopen04g020400, Sopen04g020480, Sopen04g020580, Sopen04g020810, Sopen04g020820, Sopen04g020880, Sopen04g020920, Sopen04g021020,
Sopen04g021060, Sopen04g021240, Sopen04g021250, Sopen04g021390, Sopen04g021440, Sopen04g021610, Sopen04g021690, Sopen04g021760, Sopen04g022120, Sopen04g022170, Sopen04g022180, Sopen04g022190, Sopen04g022220, Sopen04g022270, Sopen04g022320, Sopen04g022440, Sopen04g022500, Sopen04g022560, Sopen04g022920, Sopen04g023070, Sopen04g023150, Sopen04g023210, Sopen04g023250, Sopen04g023260, Sopen04g023510,
Sopen04g023570, Sopen04g023600, Sopen04g023610, Sopen04g023670, Sopen04g023880, Sopen04g023920, Sopen04g023980, Sopen04g024280, Sopen04g024400, Sopen04g024440, Sopen04g024630, Sopen04g024650, Sopen04g024820, Sopen04g024840, Sopen04g024860, Sopen04g024980, Sopen04g025040, Sopen04g025050, Sopen04g025110, Sopen04g025150, Sopen04g025180, Sopen04g025190, Sopen04g025230, Sopen04g025370, Sopen04g025430,
Sopen04g025570, Sopen04g025870, Sopen04g025880, Sopen04g025930, Sopen04g025940, Sopen04g025970, Sopen04g026020, Sopen04g026030, Sopen04g026140, Sopen04g026170, Sopen04g026230, Sopen04g026240, Sopen04g026300, Sopen04g026420, Sopen04g026440, Sopen04g026500, Sopen04g026550, Sopen04g026600, Sopen04g026740, Sopen04g026970, Sopen04g026980, Sopen04g027060, Sopen04g027120, Sopen04g027250, Sopen04g027270,
Sopen04g027330, Sopen04g027440, Sopen04g027460, Sopen04g027530, Sopen04g027560, Sopen04g027590, Sopen04g027750, Sopen04g027780, Sopen04g027790, Sopen04g027850, Sopen04g027870, Sopen04g027900, Sopen04g027930, Sopen04g027970, Sopen04g028000, Sopen04g028050, Sopen04g028190, Sopen04g028400, Sopen04g028490, Sopen04g028570, Sopen04g028630, Sopen04g028770, Sopen04g028820, Sopen04g028830, Sopen04g028840,
Sopen04g028890, Sopen04g028950, Sopen04g028990, Sopen04g029050, Sopen04g029060, Sopen04g029150, Sopen04g029190, Sopen04g029230, Sopen04g029430, Sopen04g029470, Sopen04g029590, Sopen04g029640, Sopen04g029650, Sopen04g029740, Sopen04g029780, Sopen04g029910, Sopen04g029930, Sopen04g029980, Sopen04g030120, Sopen04g030130, Sopen04g030160, Sopen04g030190, Sopen04g030270, Sopen04g030330, Sopen04g030550,
Sopen04g030560, Sopen04g030710, Sopen04g030780, Sopen04g030880, Sopen04g030910, Sopen04g030920, Sopen04g031020, Sopen04g031080, Sopen04g031160, Sopen04g031190, Sopen04g031240, Sopen04g031250, Sopen04g031330, Sopen04g031360, Sopen04g031390, Sopen04g031450, Sopen04g031460, Sopen04g031470, Sopen04g031530, Sopen04g031560, Sopen04g031640, Sopen04g031660, Sopen04g031790, Sopen04g031840, Sopen04g031980,
Sopen04g031990, Sopen04g032110, Sopen04g032150, Sopen04g032200, Sopen04g032260, Sopen04g032280, Sopen04g032350, Sopen04g032360, Sopen04g032440, Sopen04g032550, Sopen04g032660, Sopen04g032730, Sopen04g032740, Sopen04g032840, Sopen04g032860, Sopen04g032890, Sopen04g032950, Sopen04g032980, Sopen04g033000, Sopen04g033020, Sopen04g033110, Sopen04g033170, Sopen04g033230, Sopen04g033280, Sopen04g033290,
Sopen04g033340, Sopen04g033360, Sopen04g033380, Sopen04g033510, Sopen04g033560, Sopen04g033600, Sopen04g033630, Sopen04g033650, Sopen04g033670, Sopen04g033750, Sopen04g033760, Sopen04g033800, Sopen04g033820, Sopen04g033900, Sopen04g033910, Sopen04g034080, Sopen04g034300, Sopen04g034330, Sopen04g034400, Sopen04g034500, Sopen04g034510, Sopen04g034520, Sopen04g034570, Sopen04g034620, Sopen04g034710,
Sopen04g034810, Sopen04g034880, Sopen04g034910, Sopen04g034920, Sopen04g034970, Sopen04g034990, Sopen04g035060, Sopen04g035090, Sopen04g035100, Sopen04g035150, Sopen04g035160, Sopen04g035480, Sopen04g035640, Sopen04g035670, Sopen04g035680, Sopen04g035760, Sopen04g036140, Sopen04g036150, Sopen04g036180, Sopen04g036230, Sopen04g036280, Sopen04g036300, Sopen04g036370, Sopen04g036530, Sopen04g036570,
Sopen05g001130, Sopen05g001150, Sopen05g001300, Sopen05g001320, Sopen05g001460, Sopen05g001510, Sopen05g001520, Sopen05g001530, Sopen05g001590, Sopen05g001600, Sopen05g001700, Sopen05g001720, Sopen05g001730, Sopen05g001780, Sopen05g001830, Sopen05g001850, Sopen05g001870, Sopen05g001900, Sopen05g001910, Sopen05g001950, Sopen05g001990, Sopen05g002050, Sopen05g002060, Sopen05g002090, Sopen05g002120,
Sopen05g002240, Sopen05g002290, Sopen05g002330, Sopen05g002510, Sopen05g002530, Sopen05g002560, Sopen05g002670, Sopen05g002750, Sopen05g002920, Sopen05g002960, Sopen05g003020, Sopen05g003330, Sopen05g003420, Sopen05g003430, Sopen05g003550, Sopen05g003620, Sopen05g003650, Sopen05g003730, Sopen05g004020, Sopen05g004040, Sopen05g004160, Sopen05g004230, Sopen05g004270, Sopen05g004350, Sopen05g004360,
Sopen05g004380, Sopen05g004420, Sopen05g004450, Sopen05g004480, Sopen05g004550, Sopen05g004560, Sopen05g004570, Sopen05g004690, Sopen05g004700, Sopen05g004720, Sopen05g004760, Sopen05g004780, Sopen05g004800, Sopen05g004810, Sopen05g004930, Sopen05g004960, Sopen05g004990, Sopen05g005090, Sopen05g005250, Sopen05g005260, Sopen05g005360, Sopen05g005400, Sopen05g005440, Sopen05g005480, Sopen05g005670,
Sopen05g005760, Sopen05g005810, Sopen05g005850, Sopen05g005900, Sopen05g005910, Sopen05g005990, Sopen05g006000, Sopen05g006060, Sopen05g006110, Sopen05g006130, Sopen05g006170, Sopen05g006420, Sopen05g006570, Sopen05g006670, Sopen05g006700, Sopen05g006780, Sopen05g006790, Sopen05g006930, Sopen05g007040, Sopen05g007120, Sopen05g007150, Sopen05g007390, Sopen05g007490, Sopen05g007550, Sopen05g007580,
Sopen05g007610, Sopen05g007700, Sopen05g007760, Sopen05g007790, Sopen05g007830, Sopen05g007890, Sopen05g007900, Sopen05g007910, Sopen05g007930, Sopen05g007940, Sopen05g007990, Sopen05g008130, Sopen05g008150, Sopen05g008180, Sopen05g008200, Sopen05g008210, Sopen05g008250, Sopen05g008420, Sopen05g008460, Sopen05g008490, Sopen05g008540, Sopen05g008600, Sopen05g008640, Sopen05g008670, Sopen05g008820,
Sopen05g008830, Sopen05g008910, Sopen05g009100, Sopen05g009150, Sopen05g009180, Sopen05g009210, Sopen05g009240, Sopen05g009260, Sopen05g009270, Sopen05g009650, Sopen05g009770, Sopen05g009780, Sopen05g009810, Sopen05g009850, Sopen05g009950, Sopen05g010130, Sopen05g010290, Sopen05g010460, Sopen05g010470, Sopen05g010480, Sopen05g010490, Sopen05g010760, Sopen05g010810, Sopen05g010900, Sopen05g011000,
Sopen05g011060, Sopen05g011150, Sopen05g011190, Sopen05g011200, Sopen05g011210, Sopen05g011300, Sopen05g011490, Sopen05g011610, Sopen05g011620, Sopen05g011650, Sopen05g011940, Sopen05g012040, Sopen05g012100, Sopen05g012110, Sopen05g012160, Sopen05g012170, Sopen05g012390, Sopen05g012600, Sopen05g012680, Sopen05g012690, Sopen05g012710, Sopen05g012720, Sopen05g012770, Sopen05g012850, Sopen05g012860,
Sopen05g012920, Sopen05g013010, Sopen05g013440, Sopen05g013540, Sopen05g013600, Sopen05g013790, Sopen05g013800, Sopen05g013930, Sopen05g013940, Sopen05g013970, Sopen05g014040, Sopen05g014050, Sopen05g014270, Sopen05g014340, Sopen05g014490, Sopen05g014550, Sopen05g014670, Sopen05g014700, Sopen05g014800, Sopen05g014810, Sopen05g014830, Sopen05g014910, Sopen05g015070, Sopen05g015190, Sopen05g015200,
Sopen05g015230, Sopen05g015450, Sopen05g015620, Sopen05g015640, Sopen05g016060, Sopen05g016160, Sopen05g016560, Sopen05g016700, Sopen05g016750, Sopen05g016880, Sopen05g016950, Sopen05g016960, Sopen05g017000, Sopen05g017100, Sopen05g017290, Sopen05g017300, Sopen05g017310, Sopen05g017430, Sopen05g017440, Sopen05g018070, Sopen05g018230, Sopen05g018390, Sopen05g018400, Sopen05g018420, Sopen05g018430,
Sopen05g018550, Sopen05g018840, Sopen05g019000, Sopen05g019200, Sopen05g019220, Sopen05g019310, Sopen05g019390, Sopen05g019420, Sopen05g019940, Sopen05g019980, Sopen05g020050, Sopen05g020070, Sopen05g020330, Sopen05g020340, Sopen05g020390, Sopen05g020430, Sopen05g021250, Sopen05g021350, Sopen05g021810, Sopen05g022170, Sopen05g022190, Sopen05g022420, Sopen05g022480, Sopen05g022670, Sopen05g022730,
Sopen05g022800, Sopen05g022960, Sopen05g023010, Sopen05g023020, Sopen05g023070, Sopen05g023250, Sopen05g023290, Sopen05g023340, Sopen05g024440, Sopen05g024500, Sopen05g024650, Sopen05g024730, Sopen05g025020, Sopen05g025080, Sopen05g025120, Sopen05g025410, Sopen05g025420, Sopen05g025590, Sopen05g025610, Sopen05g025830, Sopen05g026230, Sopen05g026370, Sopen05g026450, Sopen05g026560, Sopen05g026720,
Sopen05g027000, Sopen05g027350, Sopen05g027380, Sopen05g027400, Sopen05g027550, Sopen05g027640, Sopen05g027690, Sopen05g027750, Sopen05g027820, Sopen05g028000, Sopen05g028160, Sopen05g028240, Sopen05g028260, Sopen05g028320, Sopen05g028340, Sopen05g028380, Sopen05g028470, Sopen05g028520, Sopen05g028750, Sopen05g028790, Sopen05g028800, Sopen05g028870, Sopen05g029120, Sopen05g029140, Sopen05g029170,
Sopen05g029230, Sopen05g029240, Sopen05g029310, Sopen05g029400, Sopen05g029430, Sopen05g029510, Sopen05g029520, Sopen05g029580, Sopen05g029620, Sopen05g029650, Sopen05g029870, Sopen05g029880, Sopen05g029920, Sopen05g029940, Sopen05g029980, Sopen05g030070, Sopen05g030100, Sopen05g030180, Sopen05g030350, Sopen05g030580, Sopen05g030700, Sopen05g030810, Sopen05g030890, Sopen05g030930, Sopen05g030980,
Sopen05g031240, Sopen05g031280, Sopen05g031340, Sopen05g031360, Sopen05g031470, Sopen05g031480, Sopen05g031490, Sopen05g031560, Sopen05g031580, Sopen05g031690, Sopen05g031710, Sopen05g031760, Sopen05g031920, Sopen05g032050, Sopen05g032090, Sopen05g032170, Sopen05g032210, Sopen05g032430, Sopen05g032450, Sopen05g032490, Sopen05g032550, Sopen05g032570, Sopen05g032580, Sopen05g032600, Sopen05g032630,
Sopen05g032680, Sopen05g032820, Sopen05g032900, Sopen05g032960, Sopen05g033010, Sopen05g033050, Sopen05g033200, Sopen05g033300, Sopen05g033340, Sopen05g033380, Sopen05g033410, Sopen05g033570, Sopen05g033590, Sopen05g033740, Sopen05g033850, Sopen05g033870, Sopen05g033900, Sopen05g033950, Sopen05g034110, Sopen05g034140, Sopen05g034210, Sopen05g034220, Sopen05g034280, Sopen05g034420, Sopen05g034440,
Sopen05g034500, Sopen05g034510, Sopen05g034610, Sopen05g034880, Sopen05g034900, Sopen05g034990, Sopen06g001010, Sopen06g001080, Sopen06g001090, Sopen06g001130, Sopen06g001220, Sopen06g001270, Sopen06g001290, Sopen06g001300, Sopen06g001370, Sopen06g001380, Sopen06g001410, Sopen06g001520, Sopen06g001530, Sopen06g001570, Sopen06g001620, Sopen06g001630, Sopen06g001650, Sopen06g001660, Sopen06g001800,
Sopen06g001880, Sopen06g002020, Sopen06g002030, Sopen06g002100, Sopen06g002140, Sopen06g002260, Sopen06g002330, Sopen06g002380, Sopen06g002490, Sopen06g002620, Sopen06g002630, Sopen06g002670, Sopen06g002700, Sopen06g002740, Sopen06g002820, Sopen06g002880, Sopen06g002900, Sopen06g002910, Sopen06g003080, Sopen06g003090, Sopen06g003180, Sopen06g003190, Sopen06g003510, Sopen06g003540, Sopen06g003600,
Sopen06g003640, Sopen06g003790, Sopen06g003820, Sopen06g003870, Sopen06g003940, Sopen06g004040, Sopen06g004220, Sopen06g004280, Sopen06g004360, Sopen06g004370, Sopen06g004400, Sopen06g004420, Sopen06g004610, Sopen06g005130, Sopen06g005160, Sopen06g005220, Sopen06g005250, Sopen06g005260, Sopen06g005410, Sopen06g005420, Sopen06g005460, Sopen06g006620, Sopen06g006630, Sopen06g006680, Sopen06g006740,
Sopen06g006780, Sopen06g006820, Sopen06g006930, Sopen06g007070, Sopen06g007510, Sopen06g007660, Sopen06g008090, Sopen06g008110, Sopen06g008210, Sopen06g008320, Sopen06g008540, Sopen06g008590, Sopen06g009160, Sopen06g009340, Sopen06g009430, Sopen06g009490, Sopen06g009530, Sopen06g009780, Sopen06g010170, Sopen06g010450, Sopen06g010560, Sopen06g010710, Sopen06g011000, Sopen06g011170, Sopen06g011180,
Sopen06g011220, Sopen06g011330, Sopen06g011480, Sopen06g011680, Sopen06g011730, Sopen06g011760, Sopen06g011780, Sopen06g011810, Sopen06g012430, Sopen06g012470, Sopen06g012630, Sopen06g012690, Sopen06g013100, Sopen06g013180, Sopen06g013430, Sopen06g013470, Sopen06g013530, Sopen06g014060, Sopen06g014090, Sopen06g014160, Sopen06g014170, Sopen06g014210, Sopen06g014260, Sopen06g014380, Sopen06g014530,
Sopen06g014580, Sopen06g014600, Sopen06g014620, Sopen06g014640, Sopen06g014650, Sopen06g014680, Sopen06g014730, Sopen06g014800, Sopen06g014810, Sopen06g015070, Sopen06g015080, Sopen06g015250, Sopen06g015280, Sopen06g015310, Sopen06g015360, Sopen06g015390, Sopen06g015750, Sopen06g015800, Sopen06g015880, Sopen06g015900, Sopen06g015910, Sopen06g015980, Sopen06g016010, Sopen06g016090, Sopen06g016120,
Sopen06g016200, Sopen06g016310, Sopen06g016380, Sopen06g016440, Sopen06g016450, Sopen06g016550, Sopen06g016750, Sopen06g016870, Sopen06g016900, Sopen06g017060, Sopen06g017190, Sopen06g017220, Sopen06g017320, Sopen06g017370, Sopen06g017380, Sopen06g017400, Sopen06g017450, Sopen06g017480, Sopen06g017560, Sopen06g017590, Sopen06g017600, Sopen06g017620, Sopen06g017640, Sopen06g017690, Sopen06g017700,
Sopen06g017840, Sopen06g018150, Sopen06g018170, Sopen06g018180, Sopen06g018190, Sopen06g018350, Sopen06g018380, Sopen06g018420, Sopen06g018440, Sopen06g018480, Sopen06g018520, Sopen06g018540, Sopen06g018680, Sopen06g018770, Sopen06g018780, Sopen06g018790, Sopen06g018850, Sopen06g018900, Sopen06g018940, Sopen06g019120, Sopen06g019160, Sopen06g019310, Sopen06g019320, Sopen06g019370, Sopen06g019430,
Sopen06g019460, Sopen06g019540, Sopen06g019620, Sopen06g019710, Sopen06g019740, Sopen06g019820, Sopen06g019870, Sopen06g020010, Sopen06g020060, Sopen06g020120, Sopen06g020290, Sopen06g020320, Sopen06g020380, Sopen06g020390, Sopen06g020440, Sopen06g020480, Sopen06g020800, Sopen06g020810, Sopen06g020840, Sopen06g020900, Sopen06g020940, Sopen06g020970, Sopen06g020990, Sopen06g021000, Sopen06g021020,
Sopen06g021080, Sopen06g021120, Sopen06g021210, Sopen06g021240, Sopen06g021280, Sopen06g021340, Sopen06g021350, Sopen06g021390, Sopen06g021450, Sopen06g021500, Sopen06g021570, Sopen06g021670, Sopen06g021690, Sopen06g021720, Sopen06g021880, Sopen06g021890, Sopen06g021990, Sopen06g022160, Sopen06g022250, Sopen06g022390, Sopen06g022540, Sopen06g022670, Sopen06g022710, Sopen06g022740, Sopen06g022760,
Sopen06g022770, Sopen06g022800, Sopen06g022870, Sopen06g022900, Sopen06g022990, Sopen06g023000, Sopen06g023100, Sopen06g023310, Sopen06g023320, Sopen06g023390, Sopen06g023400, Sopen06g023450, Sopen06g023470, Sopen06g023490, Sopen06g023570, Sopen06g023700, Sopen06g023810, Sopen06g023830, Sopen06g023850, Sopen06g023890, Sopen06g024020, Sopen06g024040, Sopen06g024110, Sopen06g024180, Sopen06g024200,
Sopen06g024230, Sopen06g024350, Sopen06g024500, Sopen06g024570, Sopen06g024700, Sopen06g024730, Sopen06g024800, Sopen06g024850, Sopen06g024870, Sopen06g024900, Sopen06g024950, Sopen06g025060, Sopen06g025150, Sopen06g025340, Sopen06g025350, Sopen06g025580, Sopen06g025590, Sopen06g025630, Sopen06g025780, Sopen06g025850, Sopen06g026020, Sopen06g026060, Sopen06g026100, Sopen06g026130, Sopen06g026140,
Sopen06g026160, Sopen06g026190, Sopen06g026240, Sopen06g026320, Sopen06g026450, Sopen06g026460, Sopen06g026510, Sopen06g026600, Sopen06g026630, Sopen06g026690, Sopen06g026790, Sopen06g027060, Sopen06g027110, Sopen06g027170, Sopen06g027200, Sopen06g027210, Sopen06g027340, Sopen06g027460, Sopen06g027490, Sopen06g027530, Sopen06g027640, Sopen06g027700, Sopen06g027720, Sopen06g027740, Sopen06g027750,
Sopen06g027880, Sopen06g027890, Sopen06g027910, Sopen06g027990, Sopen06g028070, Sopen06g028240, Sopen06g028330, Sopen06g028470, Sopen06g028750, Sopen06g028810, Sopen06g028830, Sopen06g028850, Sopen06g029010, Sopen06g029070, Sopen06g029180, Sopen06g029230, Sopen06g029240, Sopen06g029250, Sopen06g029410, Sopen06g029460, Sopen06g029480, Sopen06g029520, Sopen06g029550, Sopen06g029620, Sopen06g029650,
Sopen06g029760, Sopen06g029910, Sopen06g029970, Sopen06g030000, Sopen06g030010, Sopen06g030040, Sopen06g030240, Sopen06g030260, Sopen06g030290, Sopen06g030310, Sopen06g030320, Sopen06g030490, Sopen06g030510, Sopen06g030570, Sopen06g030580, Sopen06g030660, Sopen06g030720, Sopen06g030840, Sopen06g030850, Sopen06g030980, Sopen06g031000, Sopen06g031050, Sopen06g031090, Sopen06g031100, Sopen06g031240,
Sopen06g031280, Sopen06g031290, Sopen06g031360, Sopen06g031490, Sopen06g031550, Sopen06g031620, Sopen06g031680, Sopen06g031800, Sopen06g031820, Sopen06g031990, Sopen06g032000, Sopen06g032130, Sopen06g032150, Sopen06g032190, Sopen06g032210, Sopen06g032230, Sopen06g032300, Sopen06g032330, Sopen06g032350, Sopen06g032400, Sopen06g032440, Sopen06g032480, Sopen06g032500, Sopen06g032650, Sopen06g032710,
Sopen06g032830, Sopen06g033010, Sopen06g033150, Sopen06g033190, Sopen06g033240, Sopen06g033280, Sopen06g033310, Sopen06g033390, Sopen06g033440, Sopen06g033480, Sopen06g033620, Sopen06g033670, Sopen06g033900, Sopen06g033990, Sopen06g034220, Sopen06g034320, Sopen06g034400, Sopen06g034480, Sopen06g034490, Sopen06g034610, Sopen06g034630, Sopen06g034650, Sopen06g034700, Sopen06g034710, Sopen06g034730,
Sopen06g034740, Sopen06g034770, Sopen06g034780, Sopen06g034830, Sopen06g034850, Sopen06g035020, Sopen06g035110, Sopen06g035160, Sopen06g035220, Sopen06g035270, Sopen06g035440, Sopen06g035450, Sopen06g035500, Sopen06g035520, Sopen06g035540, Sopen06g035600, Sopen06g035650, Sopen06g035670, Sopen06g035830, Sopen06g035940, Sopen06g035950, Sopen06g035970, Sopen07g001160, Sopen07g001170, Sopen07g001190,
Sopen07g001230, Sopen07g001260, Sopen07g001280, Sopen07g001300, Sopen07g001410, Sopen07g001570, Sopen07g001590, Sopen07g001790, Sopen07g001940, Sopen07g001960, Sopen07g001970, Sopen07g002040, Sopen07g002210, Sopen07g002220, Sopen07g002300, Sopen07g002370, Sopen07g002420, Sopen07g002470, Sopen07g002500, Sopen07g002510, Sopen07g002530, Sopen07g002650, Sopen07g002740, Sopen07g002790, Sopen07g002880,
Sopen07g002890, Sopen07g002920, Sopen07g003060, Sopen07g003090, Sopen07g003130, Sopen07g003170, Sopen07g003190, Sopen07g003230, Sopen07g003250, Sopen07g003390, Sopen07g003400, Sopen07g003420, Sopen07g003480, Sopen07g003560, Sopen07g003590, Sopen07g003600, Sopen07g003640, Sopen07g003680, Sopen07g003780, Sopen07g003840, Sopen07g003860, Sopen07g003870, Sopen07g003960, Sopen07g003970, Sopen07g003980,
Sopen07g003990, Sopen07g004020, Sopen07g004060, Sopen07g004110, Sopen07g004130, Sopen07g004180, Sopen07g004310, Sopen07g004350, Sopen07g004360, Sopen07g004410, Sopen07g004430, Sopen07g004460, Sopen07g004490, Sopen07g004500, Sopen07g004590, Sopen07g004750, Sopen07g004770, Sopen07g004870, Sopen07g004930, Sopen07g004960, Sopen07g005070, Sopen07g005130, Sopen07g005200, Sopen07g005210, Sopen07g005280,
Sopen07g005420, Sopen07g005440, Sopen07g005600, Sopen07g005700, Sopen07g005840, Sopen07g005910, Sopen07g006050, Sopen07g006390, Sopen07g006410, Sopen07g006440, Sopen07g006580, Sopen07g006660, Sopen07g006690, Sopen07g006950, Sopen07g007130, Sopen07g007200, Sopen07g007210, Sopen07g007450, Sopen07g007520, Sopen07g007730, Sopen07g007740, Sopen07g007860, Sopen07g007980, Sopen07g008120, Sopen07g008150,
Sopen07g008340, Sopen07g008390, Sopen07g008400, Sopen07g008470, Sopen07g008670, Sopen07g008780, Sopen07g009030, Sopen07g009210, Sopen07g009230, Sopen07g009580, Sopen07g009620, Sopen07g009780, Sopen07g009820, Sopen07g010160, Sopen07g011050, Sopen07g011060, Sopen07g011570, Sopen07g011670, Sopen07g011790, Sopen07g011860, Sopen07g011950, Sopen07g012480, Sopen07g013140, Sopen07g013310, Sopen07g013400,
Sopen07g013480, Sopen07g013720, Sopen07g013800, Sopen07g013900, Sopen07g014090, Sopen07g014530, Sopen07g014650, Sopen07g014660, Sopen07g014720, Sopen07g015030, Sopen07g015040, Sopen07g015340, Sopen07g015450, Sopen07g015500, Sopen07g015820, Sopen07g015940, Sopen07g016090, Sopen07g016200, Sopen07g016580, Sopen07g016770, Sopen07g016790, Sopen07g016910, Sopen07g016980, Sopen07g017100, Sopen07g017200,
Sopen07g017230, Sopen07g017360, Sopen07g017370, Sopen07g017380, Sopen07g017390, Sopen07g017530, Sopen07g017770, Sopen07g017910, Sopen07g017970, Sopen07g018140, Sopen07g018220, Sopen07g018250, Sopen07g018460, Sopen07g018600, Sopen07g018940, Sopen07g019010, Sopen07g019130, Sopen07g019160, Sopen07g019350, Sopen07g019390, Sopen07g019410, Sopen07g019430, Sopen07g019460, Sopen07g019520, Sopen07g019630,
Sopen07g019700, Sopen07g019810, Sopen07g019870, Sopen07g020120, Sopen07g020460, Sopen07g020490, Sopen07g020530, Sopen07g020590, Sopen07g020600, Sopen07g020740, Sopen07g020760, Sopen07g020770, Sopen07g020900, Sopen07g021180, Sopen07g021270, Sopen07g021610, Sopen07g021780, Sopen07g021830, Sopen07g022120, Sopen07g022250, Sopen07g022270, Sopen07g022370, Sopen07g022530, Sopen07g022600, Sopen07g022720,
Sopen07g022780, Sopen07g022830, Sopen07g022880, Sopen07g022920, Sopen07g023110, Sopen07g023130, Sopen07g023210, Sopen07g023360, Sopen07g023430, Sopen07g023490, Sopen07g023520, Sopen07g023690, Sopen07g023750, Sopen07g023970, Sopen07g024000, Sopen07g024020, Sopen07g024050, Sopen07g024070, Sopen07g024120, Sopen07g024160, Sopen07g024180, Sopen07g024260, Sopen07g024270, Sopen07g024300, Sopen07g024320,
Sopen07g024450, Sopen07g024460, Sopen07g024490, Sopen07g024540, Sopen07g024590, Sopen07g024630, Sopen07g024740, Sopen07g024840, Sopen07g024910, Sopen07g024950, Sopen07g024980, Sopen07g025100, Sopen07g025140, Sopen07g025170, Sopen07g025190, Sopen07g025240, Sopen07g025370, Sopen07g025420, Sopen07g025430, Sopen07g025470, Sopen07g025810, Sopen07g025850, Sopen07g025870, Sopen07g025920, Sopen07g026040,
Sopen07g026130, Sopen07g026140, Sopen07g026220, Sopen07g026300, Sopen07g026440, Sopen07g026490, Sopen07g026530, Sopen07g026550, Sopen07g026590, Sopen07g026690, Sopen07g026720, Sopen07g026750, Sopen07g026970, Sopen07g026980, Sopen07g027070, Sopen07g027220, Sopen07g027260, Sopen07g027340, Sopen07g027410, Sopen07g027520, Sopen07g027570, Sopen07g027580, Sopen07g027750, Sopen07g027780, Sopen07g027830,
Sopen07g027890, Sopen07g027930, Sopen07g027950, Sopen07g028150, Sopen07g028180, Sopen07g028220, Sopen07g028240, Sopen07g028250, Sopen07g028260, Sopen07g028460, Sopen07g028620, Sopen07g028640, Sopen07g028700, Sopen07g028820, Sopen07g028850, Sopen07g028860, Sopen07g028870, Sopen07g028880, Sopen07g028950, Sopen07g028990, Sopen07g029000, Sopen07g029030, Sopen07g029040, Sopen07g029100, Sopen07g029160,
Sopen07g029170, Sopen07g029360, Sopen07g029420, Sopen07g029460, Sopen07g029470, Sopen07g029630, Sopen07g029640, Sopen07g029650, Sopen07g029780, Sopen07g029910, Sopen07g030100, Sopen07g030130, Sopen07g030200, Sopen07g030240, Sopen07g030300, Sopen07g030380, Sopen07g030410, Sopen07g030510, Sopen07g030520, Sopen07g030540, Sopen07g030580, Sopen07g030700, Sopen07g030710, Sopen07g030800, Sopen07g030890,
Sopen07g030900, Sopen07g030910, Sopen07g031000, Sopen07g031140, Sopen07g031320, Sopen07g031430, Sopen07g031740, Sopen07g031820, Sopen07g032190, Sopen07g032200, Sopen07g032320, Sopen07g032440, Sopen07g032460, Sopen07g032660, Sopen07g032670, Sopen07g032680, Sopen07g032740, Sopen07g032830, Sopen07g032860, Sopen07g032980, Sopen07g033080, Sopen07g033090, Sopen07g033130, Sopen07g033210, Sopen07g033230,
Sopen07g033280, Sopen07g033320, Sopen07g033350, Sopen07g033360, Sopen07g033460, Sopen07g033470, Sopen07g033500, Sopen07g033510, Sopen07g033640, Sopen07g033660, Sopen07g033670, Sopen07g033740, Sopen07g033990, Sopen07g034020, Sopen07g034050, Sopen07g034100, Sopen07g034110, Sopen07g034140, Sopen07g034270, Sopen07g034290, Sopen07g034400, Sopen07g034430, Sopen07g034440, Sopen07g034470, Sopen07g034480,
Sopen07g034490, Sopen07g034510, Sopen07g034680, Sopen07g034700, Sopen07g034760, Sopen07g034790, Sopen07g034820, Sopen08g001010, Sopen08g001070, Sopen08g001140, Sopen08g001270, Sopen08g001280, Sopen08g001350, Sopen08g001490, Sopen08g001570, Sopen08g001600, Sopen08g001710, Sopen08g001770, Sopen08g001840, Sopen08g001900, Sopen08g001970, Sopen08g002010, Sopen08g002040, Sopen08g002290, Sopen08g002390,
Sopen08g002410, Sopen08g002420, Sopen08g002480, Sopen08g002640, Sopen08g002680, Sopen08g002750, Sopen08g002870, Sopen08g002990, Sopen08g003010, Sopen08g003140, Sopen08g003160, Sopen08g003300, Sopen08g003350, Sopen08g003540, Sopen08g003560, Sopen08g003570, Sopen08g003670, Sopen08g003740, Sopen08g003910, Sopen08g003930, Sopen08g003990, Sopen08g004110, Sopen08g004160, Sopen08g004270, Sopen08g004310

Regulon: Sopen03g040210 targets
